One subsystem of EMBL GEMs Deinococcus reticulitermitis CGMCC 1 10218, a genome-scale metabolic model of Deinococcus reticulitermitis CGMCC 1 10218: 34 reactions and 22 genes.
The model file names no subsystems; reactions are grouped by the subsystem or pathway that their identifiers have in BiGG, VMH, KEGG or MetaCyc, so a group may be only a fragment of its pathway.

1. Acetoacetate transport via proton symport
   Acetoacetate [extracellular space] + H+ [extracellular space] <-> Acetoacetate [cytosol] + H+ [cytosol]

2. Acetaldehyde reversible transport
   Acetaldehyde [extracellular space] <-> Acetaldehyde [cytosol]
   Genes: none (spontaneous)

3. Benzoate transport (diffusion)
   Benzoate [extracellular space] <-> Benzoate [cytosol]
   Genes: none (spontaneous)

4. Choline transport via proton symport
   Choline [extracellular space] + H+ [extracellular space] <-> Choline [cytosol] + H+ [cytosol]

5. CO2 transporter via diffusion
   CO2 [extracellular space] <-> CO2 [cytosol]
   Genes: none (spontaneous)

6. Deoxyadenosine transport in via proton symport
   Deoxyadenosine [extracellular space] + H+ [extracellular space] -> Deoxyadenosine [cytosol] + H+ [cytosol]
   Genes: WP_092263222.1

7. M-diaminopimelic acid ABC transport
   ATP [cytosol] + H2O [cytosol] + Meso-2,6-Diaminoheptanedioate [extracellular space] -> Meso-2,6-Diaminoheptanedioate [cytosol] + ADP [cytosol] + H+ [cytosol] + Phosphate [cytosol]

8. Deoxycytidine transport in via proton symport
   Deoxycytidine [extracellular space] + H+ [extracellular space] -> Deoxycytidine [cytosol] + H+ [cytosol]
   Genes: WP_092263222.1

9. D lactate transport via proton symport
   H+ [extracellular space] + D-Lactate [extracellular space] <-> H+ [cytosol] + D-Lactate [cytosol]
   Genes: WP_092262661.1

10. Deoxyribose transport via ABC system
   ATP [cytosol] + H2O [cytosol] + Deoxyribose [extracellular space] -> ADP [cytosol] + H+ [cytosol] + Phosphate [cytosol] + Deoxyribose [cytosol]

11. Deoxyuridine transport in via proton symport
   Deoxyuridine [extracellular space] + H+ [extracellular space] -> Deoxyuridine [cytosol] + H+ [cytosol]
   Genes: WP_092263222.1

12. Glyceraldehyde facilitated diffusion
   D-Glyceraldehyde [extracellular space] <-> D-Glyceraldehyde [cytosol]
   Genes: WP_092264064.1 or WP_092264133.1

13. Glycolate transport via proton symport, reversible
   Glycolate [extracellular space] + H+ [extracellular space] <-> Glycolate [cytosol] + H+ [cytosol]
   Genes: WP_092262661.1

14. Glycerol transport via channel
   Glycerol [cytosol] <-> Glycerol [extracellular space]
   Genes: WP_092264064.1 or WP_092264133.1

15. H2O transport via diffusion
   H2O [extracellular space] <-> H2O [cytosol]
   Genes: none (spontaneous)

16. H2St
   Hydrogen sulfide [extracellular space] <-> Hydrogen sulfide [cytosol]
   Genes: none (spontaneous)

17. L-idonate transport via proton symport, reversible, EC 3.6.3
   H+ [extracellular space] + L-Idonate [extracellular space] <-> H+ [cytosol] + L-Idonate [cytosol]

18. Potassium reversible transport  via proton symport
   H+ [extracellular space] + Potassium [extracellular space] -> H+ [cytosol] + Potassium [cytosol]
   Genes: WP_092262812.1 or (WP_092262812.1 and WP_092262815.1)

19. L lactate reversible transport via proton symport
   H+ [extracellular space] + L-Lactate [extracellular space] <-> H+ [cytosol] + L-Lactate [cytosol]
   Genes: WP_092262661.1

20. Maltotetraose transport via ABC system, EC 3.6.3
   ATP [cytosol] + H2O [cytosol] + Maltotetraose [extracellular space] -> ADP [cytosol] + H+ [cytosol] + Maltotetraose [cytosol] + Phosphate [cytosol]
   Genes: WP_092264030.1 and WP_092264031.1 and WP_092264032.1

21. Nicotinic acid transport
   Nicotinate [extracellular space] -> Nicotinate [cytosol]

22. Sodium proton antiporter  HNA is 11
   Sodium [cytosol] + H+ [extracellular space] -> H+ [cytosol] + Sodium [extracellular space]
   Genes: WP_092264146.1 or WP_092264147.1 or WP_092264148.1 or WP_092264149.1 or WP_092264150.1 or WP_092264151.1 or WP_092264207.1

23. Nicotinamide acid uptake
   Nicotinamide [extracellular space] -> Nicotinamide [cytosol]

24. Ammonia reversible transport
   Ammonium [extracellular space] <-> Ammonium [cytosol]
   Genes: WP_092263432.1 (can also be spontaneous)

25. O2 transport  diffusion
   O2 [extracellular space] <-> O2 [cytosol]
   Genes: none (spontaneous)

26. Phosphate reversible transport via symport
   H+ [extracellular space] + Phosphate [extracellular space] <-> H+ [cytosol] + Phosphate [cytosol]
   Genes: WP_092264169.1

27. Pantothenate reversible transport via proton symport
   H+ [extracellular space] + (R)-Pantothenate [extracellular space] <-> H+ [cytosol] + (R)-Pantothenate [cytosol]
   Genes: WP_092265304.1

28. SO4t4 2
   2 Sodium [extracellular space] + Sulfate [extracellular space] -> 2 Sodium [cytosol] + Sulfate [cytosol]
   Genes: WP_092262414.1

29. Spermidine transport out via proton antiport
   Spermidine [cytosol] + H+ [extracellular space] -> H+ [cytosol] + Spermidine [extracellular space]
   Genes: WP_092263349.1

30. Succinate transport via proton symport
   H+ [extracellular space] + Succinate [extracellular space] <-> H+ [cytosol] + Succinate [cytosol]

31. Thiamine transport in via proton symport
   H+ [extracellular space] + Thiamin [extracellular space] -> H+ [cytosol] + Thiamin [cytosol]

32. Uracil transport via facilated diffusion
   Uracil [extracellular space] <-> Uracil [cytosol]
   Genes: WP_092264375.1

33. Urea transport via facilitate diffusion
   Urea [extracellular space] <-> Urea [cytosol]
   Genes: WP_092264064.1 or WP_092264133.1

34. Uridine transport in via proton symport
   H+ [extracellular space] + Uridine [extracellular space] -> H+ [cytosol] + Uridine [cytosol]
   Genes: WP_092263222.1

Genes: WP_092263222.1, WP_092262661.1, WP_092264064.1, WP_092264133.1, WP_092262812.1, WP_092262815.1, WP_092264030.1, WP_092264031.1, WP_092264032.1, WP_092264146.1, WP_092264147.1, WP_092264148.1, WP_092264149.1, WP_092264150.1, WP_092264151.1, WP_092264207.1, WP_092263432.1, WP_092264169.1, WP_092265304.1, WP_092262414.1, WP_092263349.1, WP_092264375.1

Subsystem: Transport, extracellular